Gluconeogenesis in Streptomyces apricus

Class: Carbohydrate biosynthesis. Proteins placed by automatic annotation (unreviewed entries).

Member: phosphoenolpyruvate carboxykinase (GTP) (EC 4.1.1.32). Genes: pckG (FGF04_14790, A0A5B0B3X3)
  oxaloacetate + GTP = phosphoenolpyruvate + GDP + CO2 [RHEA:10388]
Member: fructose-bisphosphatase (EC 3.1.3.11). Genes: glpX (FGF04_14570, A0A5B0B1A1)
  beta-D-fructose 1,6-bisphosphate + H2O = beta-D-fructose 6-phosphate + phosphate [RHEA:11064]
Member: glucose-6-phosphate isomerase (EC 5.3.1.9). Genes: pgi (FGF04_22200, A0A5B0ANP2), pgi (FGF04_22215, A0A5B0ASZ4)
  alpha-D-glucose 6-phosphate = beta-D-fructose 6-phosphate [RHEA:11816]
Member: triose-phosphate isomerase (EC 5.3.1.1). Genes: tpiA (FGF04_22230, A0A5B0ARA9), FGF04_12915 (A0A5B0B0S2)
  D-glyceraldehyde 3-phosphate = dihydroxyacetone phosphate [RHEA:18585]
